Mitochondrial fatty acid beta-oxidation in Mizuhopecten yessoensis

Class: Lipid metabolism. Proteins placed by automatic annotation (unreviewed entries).

Member: long-chain-acyl-CoA dehydrogenase (EC 1.3.8.8). Genes: KP79_PYT03629 (A0A210Q9E6)
  hexanoyl-CoA + oxidized [electron-transfer flavoprotein] + H(+) = (2E)-hexenoyl-CoA + reduced [electron-transfer flavoprotein] [RHEA:43464]
  tetradecanoyl-CoA + oxidized [electron-transfer flavoprotein] + H(+) = (2E)-tetradecenoyl-CoA + reduced [electron-transfer flavoprotein] [RHEA:47316]
  oxidized [electron-transfer flavoprotein] + hexadecanoyl-CoA + H(+) = (2E)-hexadecenoyl-CoA + reduced [electron-transfer flavoprotein] [RHEA:43448]
  dodecanoyl-CoA + oxidized [electron-transfer flavoprotein] + H(+) = (2E)-dodecenoyl-CoA + reduced [electron-transfer flavoprotein] [RHEA:47296]
  decanoyl-CoA + oxidized [electron-transfer flavoprotein] + H(+) = (2E)-decenoyl-CoA + reduced [electron-transfer flavoprotein] [RHEA:48176]
  octanoyl-CoA + oxidized [electron-transfer flavoprotein] + H(+) = (2E)-octenoyl-CoA + reduced [electron-transfer flavoprotein] [RHEA:48180]
  eicosanoyl-CoA + oxidized [electron-transfer flavoprotein] + H(+) = (2E)-eicosenoyl-CoA + reduced [electron-transfer flavoprotein] [RHEA:47236]
  oxidized [electron-transfer flavoprotein] + (9Z)-octadecenoyl-CoA + H(+) = (2E,9Z)-octadecadienoyl-CoA + reduced [electron-transfer flavoprotein] [RHEA:47300]
  a long-chain 2,3-saturated fatty acyl-CoA + oxidized [electron-transfer flavoprotein] + H(+) = a long-chain (2E)-enoyl-CoA + reduced [electron-transfer flavoprotein] [RHEA:17721]
  octadecanoyl-CoA + oxidized [electron-transfer flavoprotein] + H(+) = (2E)-octadecenoyl-CoA + reduced [electron-transfer flavoprotein] [RHEA:47240]
  docosanoyl-CoA + oxidized [electron-transfer flavoprotein] + H(+) = (2E)-docosenoyl-CoA + reduced [electron-transfer flavoprotein] [RHEA:47228]
  (5Z)-tetradecenoyl-CoA + oxidized [electron-transfer flavoprotein] + H(+) = (2E,5Z)-tetradecadienoyl-CoA + reduced [electron-transfer flavoprotein] [RHEA:47448]
  tetracosanoyl-CoA + oxidized [electron-transfer flavoprotein] + H(+) = (2E)-tetracosenoyl-CoA + reduced [electron-transfer flavoprotein] [RHEA:47232]
